Organism: Brassica rapa
Source: MapMan bin assignment (PLAZA 5.0)

Genes assigned to this bin (2):
- BraA07t30551Z
- BraA07t31605Z

MapMan bin: Protein biosynthesis > organelle machinery > plastidial ribosome > small ribosomal subunit proteome > component psRPS9
Identifier: 17.7.2.2.9
Parent bin: Protein biosynthesis > organelle machinery > plastidial ribosome > small ribosomal subunit proteome
